Organism: Lotus japonicus
Source: MapMan bin assignment (MapMan store resource 543)

Genes assigned to this bin (1):
- lotjagi2g1v0298000

MapMan bin: Protein homeostasis > proteolysis > serine-type peptidase activities > chloroplast Clp-type protease complex > adaptor component ClpF
Identifier: 19.4.2.9.7
Parent bin: Protein homeostasis > proteolysis > serine-type peptidase activities > chloroplast Clp-type protease complex
